Lipoate biosynthesis in Nodosilinea sp. E11

Genome GCF_032813545.1 (Cyanobacteriota); 3 of 3 orthologous groups present.

- LipA, Lipoate synthase (COG0320; EC 2.8.1.8): RRF56_RS15450 (WP_317034063.1, 303 aa), RRF56_RS20530 (WP_317035019.1, 289 aa)
  [[Fe-S] cluster scaffold protein carrying a second [4Fe-4S](2+) cluster] + N(6)-octanoyl-L-lysyl-[protein] + 2 oxidized [2Fe-2S]-[ferredoxin] + 2 S-adenosyl-L-methionine + 4 H(+) = [[Fe-S] cluster scaffold protein] + N(6)-[(R)-dihydrolipoyl]-L-lysyl-[protein] + 4 Fe(3+) + 2 hydrogen sulfide + 2 5'-deoxyadenosine + 2 L-methionine + 2 reduced [2Fe-2S]-[ferredoxin]
- LipB, Lipoate-protein ligase B (COG0321; EC 2.3.1.181): RRF56_RS17410 (WP_317034427.1, 227 aa)
  octanoyl-[ACP] + L-lysyl-[protein] = N(6)-octanoyl-L-lysyl-[protein] + holo-[ACP] + H(+)
- LplA, Lipoate-protein ligase A (COG0095; EC 6.3.1.20): RRF56_RS15445 (WP_317034062.1, 262 aa)
  L-lysyl-[lipoyl-carrier protein] + (R)-lipoate + ATP = N(6)-[(R)-lipoyl]-L-lysyl-[lipoyl-carrier protein] + AMP + diphosphate + H(+)
